Organism: Digitaria exilis
Source: MapMan bin assignment (PLAZA 5.0)

Nucleocytoplasmic transport (138):
Dexi1A01G0003810 Dexi1A01G0009630 Dexi1A01G0013950 Dexi1A01G0023430 Dexi1A01G0027300 Dexi1A01G0029580 Dexi1B01G0003770 Dexi1B01G0004010 Dexi1B01G0009210 Dexi1B01G0013170 Dexi1B01G0021200 Dexi1B01G0022450 Dexi1B01G0025900 Dexi1B01G0028170 Dexi2A01G0010050 Dexi2A01G0010420 Dexi2A01G0012040 Dexi2A01G0019360 Dexi2A01G0022620 Dexi2A01G0031070 Dexi2A01G0033040 Dexi2A01G0033050 Dexi2A01G0037430 Dexi2B01G0003690 Dexi2B01G0009390
Dexi2B01G0009760 Dexi2B01G0011330 Dexi2B01G0018150 Dexi2B01G0021160 Dexi2B01G0021170 Dexi2B01G0029950 Dexi2B01G0031840 Dexi2B01G0031850 Dexi2B01G0036000 Dexi2B01G0036090 Dexi2B01G0036450 Dexi3A01G0001750 Dexi3A01G0001770 Dexi3A01G0010150 Dexi3A01G0012050 Dexi3A01G0015840 Dexi3A01G0024130 Dexi3A01G0026800 Dexi3A01G0029490 Dexi3A01G0033050 Dexi3B01G0001780 Dexi3B01G0010330 Dexi3B01G0012180 Dexi3B01G0016150 Dexi3B01G0019120
Dexi3B01G0027590 Dexi3B01G0030590 Dexi3B01G0034450 Dexi4A01G0008990 Dexi4A01G0013640 Dexi4A01G0016570 Dexi4A01G0019240 Dexi4A01G0022810 Dexi4B01G0016340 Dexi4B01G0018710 Dexi4B01G0018730 Dexi4B01G0022290 Dexi5A01G0002490 Dexi5A01G0002840 Dexi5A01G0011130 Dexi5A01G0015350 Dexi5A01G0020010 Dexi5A01G0020570 Dexi5A01G0021780 Dexi5A01G0026710 Dexi5A01G0029440 Dexi5A01G0032990 Dexi5A01G0036820 Dexi5B01G0002550 Dexi5B01G0002890
Dexi5B01G0005570 Dexi5B01G0011420 Dexi5B01G0015460 Dexi5B01G0020140 Dexi5B01G0020680 Dexi5B01G0021850 Dexi5B01G0026930 Dexi5B01G0029630 Dexi5B01G0033140 Dexi5B01G0036690 Dexi6A01G0005760 Dexi6A01G0009600 Dexi6A01G0019280 Dexi6B01G0005360 Dexi6B01G0008400 Dexi7A01G0002940 Dexi7A01G0016700 Dexi7A01G0024100 Dexi7B01G0003800 Dexi7B01G0017460 Dexi7B01G0024650 Dexi8A01G0001820 Dexi8A01G0011660 Dexi8A01G0016460 Dexi8A01G0017950
Dexi8B01G0001690 Dexi8B01G0001700 Dexi8B01G0010610 Dexi8B01G0014760 Dexi8B01G0016170 Dexi9A01G0000320 Dexi9A01G0005990 Dexi9A01G0009530 Dexi9A01G0011280 Dexi9A01G0012210 Dexi9A01G0020580 Dexi9A01G0020620 Dexi9A01G0026300 Dexi9A01G0027340 Dexi9A01G0035810 Dexi9A01G0038660 Dexi9A01G0040610 Dexi9A01G0042430 Dexi9A01G0042530 Dexi9A01G0045710 Dexi9B01G0000340 Dexi9B01G0005710 Dexi9B01G0009180 Dexi9B01G0010830 Dexi9B01G0016180
Dexi9B01G0020140 Dexi9B01G0020190 Dexi9B01G0025180 Dexi9B01G0025200 Dexi9B01G0034490 Dexi9B01G0039730 Dexi9B01G0041550 Dexi9B01G0041640 Dexi9B01G0044970 DexiUA01G0006340 DexiUA01G0018580 DexiUA01G0026260 DexiUA01G0027230

MapMan bin: Protein translocation > nucleus
Identifier: 23.5
Parent bin: Protein translocation
Child terms with annotated genes: Protein translocation > nucleus > nucleocytoplasmic transport (138)
